# Propanoate metabolism - Anabaenopsis elenkinii
KEGG pathway aee00640
Organism: Anabaenopsis elenkinii (Prokaryotes > Bacteria > Cyanobacteriota > Anabaenopsis)
Derived from the reference map by orthology, which does not show that the pathway is active here.
Class: Metabolism > Carbohydrate metabolism

Reactions
* Oxaloacetate + Propanoyl-CoA <=> 2-Methylcitrate. 2-Methylcitrate + CoA <=> Propanoyl-CoA + Oxaloacetate + H2O (R00931, EC 2.3.3.5). Catalysed by 2-methylcitrate synthase: IM676_16300.
* (Z)-But-2-ene-1,2,3-tricarboxylate <=> (2S,3R)-3-Hydroxybutane-1,2,3-tricarboxylate. (2S,3R)-3-Hydroxybutane-1,2,3-tricarboxylate <=> (Z)-But-2-ene-1,2,3-tricarboxylate + H2O (R04425, EC 4.2.1.99). Catalysed by aconitate hydratase 2 / 2-methylisocitrate dehydratase: acnB (IM676_03830).
* Propanoyl-CoA <=> Propionyladenylate. Propionyladenylate + CoA <=> AMP + Propanoyl-CoA (R00926, EC 6.2.1.1). Catalysed by acetyl-CoA synthetase: acs (IM676_02120).
* Propionyladenylate <=> Propanoate. ATP + Propanoate <=> Diphosphate + Propionyladenylate (R01354, EC 6.2.1.1). Catalysed by acetyl-CoA synthetase: acs.
* Enzyme N6-(dihydrolipoyl)lysine => Enzyme N6-(lipoyl)lysine. Enzyme N6-(dihydrolipoyl)lysine + NAD+ <=> Enzyme N6-(lipoyl)lysine + NADH + H+ (R07618, EC 1.8.1.4). Catalysed by dihydrolipoyl dehydrogenase: lpdA (IM676_16375).
* Propanoate <=> Propanoyl phosphate. ATP + Propanoate <=> ADP + Propanoyl phosphate (R01353, EC 2.7.2.1). Catalysed by acetate kinase: IM676_10805.
* Acetyl-CoA => Malonyl-CoA. ATP + Acetyl-CoA + HCO3- <=> ADP + Orthophosphate + Malonyl-CoA (R00742, EC 6.4.1.2). Catalysed by acetyl-CoA carboxylase, biotin carboxylase subunit: accC (IM676_13075); acetyl-CoA carboxylase carboxyl transferase subunit alpha: IM676_14765; acetyl-CoA carboxylase carboxyl transferase subunit beta: IM676_09570; acetyl-CoA carboxylase biotin carboxyl carrier protein: accB (IM676_15375).
* Succinate <=> Succinyl-CoA. ATP + Succinate + CoA <=> ADP + Orthophosphate + Succinyl-CoA (R00405, EC 6.2.1.5). Catalysed by succinyl-CoA synthetase alpha subunit: IM676_02675, IM676_11090; succinyl-CoA synthetase beta subunit: IM676_11095.
* Hydroxyacetone => Propane-1,2-diol. Propane-1,2-diol + NAD+ <=> Hydroxyacetone + NADH + H+ (R10717, EC 1.1.1.6). Catalysed by glycerol dehydrogenase: IM676_07395.
* (S)-Lactaldehyde <=> Methylglyoxal. (S)-Lactaldehyde + NAD+ <=> Methylglyoxal + NADH + H+ (R10715, EC 1.1.1.6). Catalysed by glycerol dehydrogenase: IM676_07395.

Compounds on the reference map, across all species
Acetyl-CoA; Succinate; Thiamin diphosphate; Malonyl-CoA; Succinyl-CoA; beta-Alanine; Propanoyl-CoA; 2-Oxobutanoate; Glycerone phosphate; Propanoate; (S)-Lactate; 3-Oxopropanoate; (S)-Lactaldehyde; Propanal; Acrylic acid; Methylglyoxal; Propane-1,2-diol; (S)-Methylmalonyl-CoA; Propynoate; Lactoyl-CoA; Propenoyl-CoA; 3-Hydroxypropanoate; (R)-Methylmalonyl-CoA; Methylmalonate; 2-Methylcitrate; beta-Alanyl-CoA; Propanoyl phosphate; (Z)-But-2-ene-1,2,3-tricarboxylate; (2S,3R)-3-Hydroxybutane-1,2,3-tricarboxylate; Hydroxyacetone; 3-Hydroxypropionyl-CoA; Propane-1-ol; Propionyladenylate; 2-Hydroxybutanoic acid; 3-Oxopropionyl-CoA; (S)-Methylmalonate semialdehyde; Enzyme N6-(lipoyl)lysine; Enzyme N6-(dihydrolipoyl)lysine; 2-(alpha-Hydroxypropyl)thiamine diphosphate; Enzyme N6-(S-propyldihydrolipoyl)lysine; 2-Methyl-trans-aconitate

Related pathways
* Glycolysis / Gluconeogenesis; Citrate cycle (TCA cycle); Glycine, serine and threonine metabolism; Cysteine and methionine metabolism; Valine, leucine and isoleucine degradation; beta-Alanine metabolism; Pyruvate metabolism; C5-Branched dibasic acid metabolism; Pantothenate and CoA biosynthesis
